CDP-diacylglycerol biosynthesis in Secundilactobacillus similis DSM 23365 = JCM 2765

Class: Phospholipid metabolism. Proteins placed by automatic annotation (unreviewed entries).

Sub-pathway: CDP-diacylglycerol from sn-glycerol 3-phosphate
Step 3 of 3: phosphatidate cytidylyltransferase (EC 2.7.7.41). Genes: FD14_GL003058 (A0A0R2FNP6)
  a 1,2-diacyl-sn-glycero-3-phosphate + CTP + H(+) = a CDP-1,2-diacyl-sn-glycerol + diphosphate [RHEA:16229]
